alpha-Linolenic acid metabolism - Pseudomonas yamanorum
KEGG pathway pym00592
Organism: Pseudomonas yamanorum (Prokaryotes > Bacteria > other Gammaproteobacteria > Pseudomonas)
Projected from a reference pathway through KEGG orthologs, so not all of it need apply to this organism.
Class: Metabolism > Lipid metabolism

## Reactions
* 3-Oxo-OPC8-CoA => OPC6-CoA. OPC6-CoA + Acetyl-CoA <=> CoA + 3-Oxo-OPC8-CoA (R07891, EC 2.3.1.16). Catalysed by acetyl-CoA acyltransferase: AK972_1436, AK972_4006, AK972_4243.
* 3-Oxo-OPC6-CoA => OPC4-CoA. OPC4-CoA + Acetyl-CoA <=> CoA + 3-Oxo-OPC6-CoA (R07895, EC 2.3.1.16). Catalysed by acetyl-CoA acyltransferase: AK972_1436, AK972_4006, AK972_4243.
* 3-Oxo-OPC4-CoA => (+)-7-Isojasmonic acid CoA. (+)-7-Isojasmonic acid CoA + Acetyl-CoA <=> CoA + 3-Oxo-OPC4-CoA (R07899, EC 2.3.1.16). Catalysed by acetyl-CoA acyltransferase: AK972_1436, AK972_4006, AK972_4243.

## Compounds on the reference map, across all species
Phosphatidylcholine; (9S,13S,15Z)-12-Oxophyto-10,15-dienoate; (9Z,15Z)-(13S)-12,13-Epoxyoctadeca-9,11,15-trienoic acid; (9S,13S,15Z)-12-Oxo-10,11-dihydrophyto-15-enoate; 13(S)-HPOT; (9Z,12Z,15Z)-Octadecatrienoic acid; (-)-Jasmonic acid; 3-Hexenol; Methyl jasmonate; Stearidonic acid; Traumatic acid; Traumatin; 3-Hexenal; 12-Oxo-9(Z)-dodecenoic acid; 13(S)-HOT; (+)-7-Isojasmonic acid; (+)-7-Isomethyljasmonate; Etherolenic acid; Colnelenic acid; 9(S)-HPOT; 9-Oxononanoic acid; 3,6-Nonadienal; 9,10-EOT; 10-OPDA; 9(S)-HOT; OPC8-CoA; trans-2-Enoyl-OPC8-CoA; 3-Oxo-OPC8-CoA; OPC6-CoA; trans-2-Enoyl-OPC6-CoA; 3-Oxo-OPC6-CoA; OPC4-CoA; trans-2-Enoyl-OPC4-CoA; 3-Oxo-OPC4-CoA; (+)-7-Isojasmonic acid CoA; 2(R)-HPOT; 2(R)-HOT; Heptadecatrienal; Norlinolenic acid; Volicitin; 17-Hydroxylinolenic acid; (3Z)-Hex-3-en-1-yl acetate; 9-Hydroxy-12-oxo-10(E),15(Z)-octadecadienoic acid; 9-Hydroxy-12-oxo-15(Z)-octadecenoic acid
